Pathway: Starch and sucrose metabolism - Mycolicibacterium mucogenicum
KEGG pathway mmuc00500
Organism: Mycolicibacterium mucogenicum (Prokaryotes > Bacteria > Actinomycetota > Mycolicibacterium)
Projected from a reference pathway through KEGG orthologs, so not all of it need apply to this organism.
Only part of this genome's gene assignments is listed here.
Class: Metabolism > Carbohydrate metabolism

Trehalose biosynthesis, D-glucose-1P => trehalose (module M00565, partly present)
Step 1: D-Glucose 1-phosphate => ADP-glucose. ATP + D-Glucose 1-phosphate <=> Diphosphate + ADP-glucose (R00948, EC 2.7.7.27). Catalysed by glucose-1-phosphate adenylyltransferase: glgC (C1S78_006090), glgC (C1S78_027950).
Step 2: ADP-glucose => Amylose. Reaction R02421.
Step 3: Amylose <=> Starch (R02110, EC 2.4.1.18). Catalysed by 1,4-alpha-glucan branching enzyme: glgB (C1S78_006950).
Step 4: Starch => Maltodextrin. Starch + n H2O <=> (n+1) Maltodextrin (R11261, EC 3.2.1.68). Catalysed by isoamylase: glgX (C1S78_017230), glgX (C1S78_021525).
Step 5: Maltodextrin <=> 1-alpha-D-[(1->4)-alpha-D-Glucosyl](n-1)-alpha-D-glucopyranoside (R01824, EC 5.4.99.15). Catalysed by (1->4)-alpha-D-glucan 1-alpha-D-glucosylmutase: treY (C1S78_017235).
Step 6: 1-alpha-D-[(1->4)-alpha-D-Glucosyl](n-1)-alpha-D-glucopyranoside => alpha,alpha-Trehalose. 1-alpha-D-[(1->4)-alpha-D-Glucosyl](n-1)-alpha-D-glucopyranoside + H2O <=> alpha,alpha-Trehalose + Maltodextrin (R11256, EC 3.2.1.141). Catalysed by maltooligosyltrehalose trehalohydrolase: treZ (C1S78_017240).

Glycogen degradation, glycogen => glucose-6P (module M00855, partly present)
Step 1: Starch => D-Glucose 1-phosphate. Starch + Orthophosphate <=> Amylose + D-Glucose 1-phosphate (R02111, EC 2.4.1.1). Catalysed by glycogen phosphorylase: C1S78_008925; 4-alpha-glucanotransferase: malQ (C1S78_015740).
Step 2: D-Glucose 1-phosphate <=> D-Glucose 6-phosphate (R08639, EC 5.4.2.2). Catalysed by phosphoglucomutase: C1S78_018800.

Further reactions
* D-Glucose => D-Glucose 6-phosphate. ATP + D-Glucose <=> ADP + D-Glucose 6-phosphate (R00299, EC 2.7.1.2). Catalysed by glucokinase: C1S78_023220.
* alpha,alpha-Trehalose => D-Glucose. alpha,alpha-Trehalose + H2O <=> 2 D-Glucose (R00010, EC 3.2.1.28). Catalysed by alpha,alpha-trehalase: C1S78_008390.
* D-Glucose 6-phosphate <=> D-Fructose 6-phosphate (R00771, EC 5.3.1.9). Catalysed by glucose-6-phosphate isomerase: pgi (C1S78_004245).
* alpha,alpha'-Trehalose 6-phosphate => alpha,alpha-Trehalose. alpha,alpha'-Trehalose 6-phosphate + H2O <=> alpha,alpha-Trehalose + Orthophosphate (R02778, EC 3.1.3.12). Catalysed by trehalose 6-phosphate phosphatase: otsB (C1S78_025715).
* D-Glucose 1-phosphate + ADP-glucose => alpha-Maltose 1-phosphate. ADP-glucose + D-Glucose 1-phosphate <=> ADP + alpha-Maltose 1-phosphate (R11530, EC 2.4.1.342). Catalysed by alpha-maltose-1-phosphate synthase: glgA (C1S78_006085).
* alpha-Maltose 1-phosphate => Amylose. alpha-Maltose 1-phosphate + Amylose(n) <=> Orthophosphate + Amylose(n+2) (R09994, EC 2.4.99.16). Catalysed by starch synthase (maltosyl-transferring): C1S78_006955.
* Cellulose => Cellodextrin. Cellulose + H2O <=> Cellulose + Cellodextrin (R11307, EC 3.2.1.4). Catalysed by endoglucanase: C1S78_028925.
* Cellodextrin <=> Cellobiose (R11308, EC 3.2.1.4). Catalysed by endoglucanase: C1S78_028925.
* Starch <=> Dextrin + Maltose (R02112, EC 3.2.1.1). Catalysed by maltose alpha-D-glucosyltransferase / alpha-amylase: treS (C1S78_028470).
* Maltose <=> alpha,alpha-Trehalose (R01557, EC 5.4.99.16). Catalysed by maltose alpha-D-glucosyltransferase / alpha-amylase: treS.
* Maltose => D-Glucose + Amylose. Amylose + n D-Glucose <=> n Maltose (R05196, EC 2.4.1.25). Catalysed by 4-alpha-glucanotransferase: malQ.
* Maltodextrin => Maltose. Maltodextrin + H2O <=> Maltose (R11262, EC 3.2.1.1). Catalysed by maltose alpha-D-glucosyltransferase / alpha-amylase: treS.

Modules complete in this genome
* Glycogen biosynthesis, glucose-1P => glycogen/starch (M00854)
